# Protein processing in endoplasmic reticulum - Phoenix dactylifera (date palm)
KEGG pathway pda04141
Organism: Phoenix dactylifera (date palm) (Eukaryotes > Plants > Monocots > Palm family)
Genes are placed on KEGG's reference pathway by orthology. The organism may not use every step.
Class: Genetic Information Processing > Folding, sorting and degradation

The endoplasmic reticulum (ER) is a subcellular organelle where proteins are folded with the help of lumenal chaperones. Newly synthesized peptides enter the ER via the sec61 pore and are glycosylated. Correctly folded proteins are packaged into transport vesicles that shuttle them to the Golgi complex. Misfolded proteins are retained within the ER lumen in complex with molecular chaperones. Proteins that are terminally misfolded bind to BiP and are directed toward degradation through the proteasome in a process called ER-associated degradation (ERAD). Accumulation of misfolded proteins in the ER causes ER stress and activates a signaling pathway called the unfolded protein response (UPR). In certain severe situations, however, the protective mechanisms activated by the UPR are not sufficient to restore normal ER function and cells die by apoptosis.

Interactions and regulation (reference wiring, genes placed by orthology)
  Key: -> activation, -| inhibition, => induced expression, =| repressed expression, --- binding, -+- dissociation, ..> indirect effect, -/- lost interaction, ... state change.
  103710412 [SEC13] group (103710412 [SEC13], 103707340 [SEC13], 103701661 [SEC31], 103716930 [SEC31], 103719227 [SEC31]) --- 103712495 [SEC23] group (103712495 [SEC23], 103708383 [SEC23], 103703987 [SEC23], 103720879 [SEC23], 103706546 [SEC24], 103715142 [SEC24], 103721733 [SEC24], 103696521 [SEC24]); SAR2 group (SAR2, 103704647 [SAR1], 103713956 [SAR1], 103712657 [SAR1], 103720635 [SAR1])
  103701794 [PREB] group (103701794 [PREB], 103712026 [PREB], 103710997 [PREB], 103710165 [PREB]) -> SAR2 group
  103710174 [ERO1L]/103697814 [ERO1L] -> PDIL5-2 group (PDIL5-2, PDIL1-4, 103707488 [PDIA1], 103710910 [PDIA1], 103713816 [PDIA1], 103712637 [PDIA6], 103718516 [PDIA6], 103720040 [PDIA6])
  103700158 [BCAP31] group (103700158 [BCAP31], 103703332 [BCAP31], 103710587 [BCAP31], 103716158 [BCAP31], 103721478 [BCAP31]) --- the complex of 103706137 [SSR1] group (103706137 [SSR1], 103706348 [SSR1], 103714061 [SSR1], 103708083 [SSR2], 103710621 [SSR2]) + SCY1 group (SCY1, 103721261 [SEC61A], 103722741 [SEC61A], 103719640 [SEC61A], 120111124 [SEC61A], 103718128 [SEC61B], 103709701 [SEC61B], 120110167 [SEC61B], 120112903 [SEC61B], 103699398 [SEC61G], 103710472 [SEC61G], 103707117 [SEC61G])
  PUX2 group (PUX2, 103695657 [UBXN1_4], 103717528 [UBXN1_4], 103705193 [NSFL1C], 103710009 [NSFL1C]) --- 103707006 [VCP] group (103707006 [VCP], 103714878 [VCP], 103703433 [VCP], 103696930 [VCP])
  103723509 [NPLOC4]/103719699 [NPLOC4] --- 103707006 [VCP] group; 103716905 [UFD1] group (103716905 [UFD1], 103698061 [UFD1], 120105007 [UFD1], 120108328 [UFD1])

Genes
  SCY1 (103707116): preprotein translocase subunit SECY, chloroplastic [K10956]
  103721261: protein transport protein Sec61 subunit alpha-like [K10956]
  103722741: protein transport protein Sec61 subunit alpha-like [K10956]
  103719640: protein transport protein Sec61 subunit alpha-like [K10956]
  120111124: protein transport protein Sec61 subunit alpha-like [K10956]
  103718128: protein transport protein Sec61 subunit beta [K09481]
  103709701: protein transport protein Sec61 subunit beta-like [K09481]
  120110167: protein transport protein Sec61 subunit beta-like isoform X1 [K09481]
  120112903: protein transport protein Sec61 subunit beta-like [K09481]
  103699398: protein transport protein Sec61 subunit gamma-like [K07342]
  103710472: protein transport protein Sec61 subunit gamma [K07342]
  103707117: protein transport protein Sec61 subunit gamma-like [K07342]
  103697548: uncharacterized protein LOC103697548 [K12275]
  103711724: dnaJ protein ERDJ2-like [K09540]
  103709547: dnaJ protein ERDJ2-like [K09540]
  103704938: dolichyl-diphosphooligosaccharide--protein glycosyltransferase subunit 1A [K12666]
  103718254: dolichyl-diphosphooligosaccharide--protein glycosyltransferase subunit 1B [K12666]
  103703935: dolichyl-diphosphooligosaccharide--protein glycosyltransferase subunit 2-like [K12667]
  103716084: dolichyl-diphosphooligosaccharide--protein glycosyltransferase subunit 2-like isoform X1 [K12667]
  103704781: dolichyl-diphosphooligosaccharide--protein glycosyltransferase subunit DAD1-like isoform X1 [K12668]
  103704779: dolichyl-diphosphooligosaccharide--protein glycosyltransferase subunit DAD1-like isoform X1 [K12668]
  103704778: dolichyl-diphosphooligosaccharide--protein glycosyltransferase subunit DAD1 [K12668]
  103723966: dolichyl-diphosphooligosaccharide--protein glycosyltransferase subunit DAD1 [K12668]
  DGL1 (103704557): dolichyl-diphosphooligosaccharide--protein glycosyltransferase 48 kDa subunit [K12670]
  103716881: dolichyl-diphosphooligosaccharide--protein glycosyltransferase subunit STT3B [K07151; EC 2.4.99.18]
  103724084: LOW QUALITY PROTEIN: dolichyl-diphosphooligosaccharide--protein glycosyltransferase subunit STT3B-like [K07151; EC 2.4.99.18]
  STT3A (103722019): LOW QUALITY PROTEIN: dolichyl-diphosphooligosaccharide--protein glycosyltransferase subunit STT3A [K07151; EC 2.4.99.18]
  103721440: probable dolichyl-diphosphooligosaccharide--protein glycosyltransferase subunit 3 [K19478]
  103703368: oligosaccharyltransferase complex subunit ostc-like [K26501]
  103698844: LOW QUALITY PROTEIN: putative oligosaccharyltransferase complex subunit CG9662 [K26501]
  103709575: transmembrane protein 258-like isoform X2 [K26502]
  103702034: transmembrane protein 258-like [K26502]
  103706515: mannosyl-oligosaccharide glucosidase GCS1-like [K01228; EC 3.2.1.106]
  103701937: heat shock 70 kDa protein 17 isoform X1 [K09486]
  103699921: luminal-binding protein 4-like [K09490; EC 5.6.1.10]
  103712101: luminal-binding protein 5 [K09490; EC 5.6.1.10]
  103721875: luminal-binding protein 5-like [K09490; EC 5.6.1.10]
  ATERDJ3B (103712468): dnaJ protein ERDJ3B isoform X1 [K09517]
  103712640: dnaJ protein ERDJ3B-like [K09517]
  103709669: dnaJ protein P58IPK homolog B [K09523]
  103706675: dnaJ protein P58IPK homolog B-like [K09523]
  103706592: heat shock protein 90-5, chloroplastic-like [K09487]
  103714924: heat shock protein 90-6, mitochondrial [K09487]
  103720615: endoplasmin homolog [K09487]
  103719511: heat shock protein 90-5, chloroplastic-like [K09487]
  RSW3 (103715923): probable glucan 1,3-alpha-glucosidase [K05546; EC 3.2.1.207]
  103697189: probable glucan 1,3-alpha-glucosidase [K05546; EC 3.2.1.207]
  PSL4 (103701053): glucosidase 2 subunit beta [K08288]
  113460921: glucosidase 2 subunit beta-like isoform X1 [K08288]
  103712362: calnexin homolog [K08054]
  103720082: calnexin homolog [K08054]
  103698092: calnexin homolog [K08054]
  103700964: calreticulin-like [K08057]
  103706042: calreticulin-3-like [K08057]
  103711552: calreticulin-like [K08057]
  103707753: LOW QUALITY PROTEIN: calreticulin-3-like [K08057]
  103712656: calreticulin-like [K08057]
  103720634: calreticulin-like [K08057]
  103701494: mannosyl-oligosaccharide 1,2-alpha-mannosidase MNS1-like isoform X1 [K01230; EC 3.2.1.113]
  103707043: mannosyl-oligosaccharide 1,2-alpha-mannosidase MNS1-like [K01230; EC 3.2.1.113]
  103714127: LOW QUALITY PROTEIN: mannosyl-oligosaccharide 1,2-alpha-mannosidase MNS1 [K01230; EC 3.2.1.113]
  120103917: mannosyl-oligosaccharide 1,2-alpha-mannosidase MNS1-like isoform X1 [K01230; EC 3.2.1.113]
  103703024: LOW QUALITY PROTEIN: mannosyl-oligosaccharide 1,2-alpha-mannosidase MNS3 [K23741; EC 3.2.1.209]
  103702402: mannosyl-oligosaccharide 1,2-alpha-mannosidase MNS3-like isoform X1 [K23741; EC 3.2.1.209]
  103701794: SEC12-like protein 2 [K14003]
  103712026: SEC12-like protein 1 isoform X1 [K14003]
  103710997: SEC12-like protein 2 isoform X1 [K14003]
  103710165: SEC12-like protein 1 [K14003]
  SAR2 (103700957): GTP-binding protein SAR1A [K07953; EC 3.6.5.-]
  103704647: GTP-binding protein SAR1A-like [K07953; EC 3.6.5.-]
  103713956: GTP-binding protein SAR1A-like [K07953; EC 3.6.5.-]
  103712657: GTP-binding protein SAR1A-like [K07953; EC 3.6.5.-]
  103720635: GTP-binding protein SAR1A-like [K07953; EC 3.6.5.-]
  103710412: protein transport protein SEC13 homolog B-like [K14004]
  103707340: protein transport protein SEC13 homolog B-like [K14004]
  103701661: protein transport protein SEC31 homolog B-like [K14005]
  103716930: protein transport protein SEC31 homolog B-like [K14005]
  103719227: protein transport protein SEC31 homolog B-like isoform X1 [K14005]
  103712495: protein transport protein SEC23 [K14006]
  103708383: protein transport protein SEC23-like [K14006]
  103703987: protein transport protein SEC23-like [K14006]
  103720879: protein transport protein sec23-1 [K14006]
  103706546: protein transport protein Sec24-like At4g32640 [K14007]
  103715142: protein transport protein Sec24-like At3g07100 [K14007]
  103721733: protein transport protein Sec24-like At4g32640 [K14007]
  103696521: protein transport protein Sec24-like At3g07100 [K14007]
  EBS1 (103716267): UDP-glucose:glycoprotein glucosyltransferase isoform X1 [K11718; EC 2.4.1.-]
  103705983: alpha-mannosidase I MNS4 isoform X4 [K10085]
  PDIL5-2 (103701300): protein disulfide isomerase-like 5-2 [K09580; EC 5.3.4.1]
  103707488: protein disulfide-isomerase-like [K09580; EC 5.3.4.1]
  103710910: protein disulfide isomerase-like 1-5 [K09580; EC 5.3.4.1]
  PDIL1-4 (103708404): protein disulfide isomerase-like 1-4 [K09580; EC 5.3.4.1]
  103713816: protein disulfide-isomerase-like [K09580; EC 5.3.4.1]
  103712637: LOW QUALITY PROTEIN: probable protein disulfide-isomerase A6 [K09584; EC 5.3.4.1]
  103718516: protein disulfide isomerase-like 2-3 [K09584; EC 5.3.4.1]
  103720040: protein disulfide-isomerase like 2-1-like isoform X1 [K09584; EC 5.3.4.1]
  103710174: endoplasmic reticulum oxidoreductin-1-like [K10950; EC 1.8.4.-]
  103697814: endoplasmic reticulum oxidoreductin-1-like [K10950; EC 1.8.4.-]
  103706467: protein OS-9 homolog [K10088]
  120111695: LOW QUALITY PROTEIN: protein OS-9 homolog [K10088]
  103706137: translocon-associated protein subunit alpha-like [K13249]
  103706348: translocon-associated protein subunit alpha [K13249]
  103714061: translocon-associated protein subunit alpha-like [K13249]
  103708083: translocon-associated protein subunit beta [K13250]
  103710621: uncharacterized protein LOC103710621 [K13250]
  103700158: uncharacterized protein LOC103700158 [K14009]
  103703332: B-cell receptor-associated protein 31-like [K14009]
  103710587: B-cell receptor-associated protein 31 [K14009]
  103716158: B-cell receptor-associated protein 29-like [K14009]
  103721478: B-cell receptor-associated protein 31-like [K14009]
  103703470: derlin-2.2 [K13989]
  DER1 (103714347): derlin-1 [K13989]
  103717287: derlin-1.2-like isoform X2 [K13989]
  103695657: chromatin assembly factor 1 subunit A-B [K24348]
  103717528: plant UBX domain-containing protein 11 [K24348]
  PUX2 (103717028): plant UBX domain-containing protein 2 isoform X1 [K14011]
  103705193: plant UBX domain-containing protein 4-like [K14012]
  103710009: plant UBX domain-containing protein 4-like [K14012]
  103707006: cell division cycle protein 48 homolog [K13525]
  103714878: cell division cycle protein 48 homolog [K13525]
  103703433: cell division cycle protein 48 homolog [K13525]
  103696930: cell division cycle protein 48 homolog [K13525]
  103723509: NPL4-like protein [K14015]
  103719699: NPL4-like protein [K14015]
  103716905: ubiquitin fusion degradation protein 1 homolog isoform X1 [K14016]
  103698061: ubiquitin fusion degradation protein 1 homolog [K14016]
  120105007: ubiquitin fusion degradation protein 1 homolog [K14016]
  120108328: ubiquitin fusion degradation protein 1 homolog [K14016]
  103708892: stromal 70 kDa heat shock-related protein, chloroplastic-like [K03283]
  103696725: heat shock cognate 70 kDa protein 2-like [K03283]
  103696760: heat shock 70 kDa protein 4-like [K03283]
  103703456: heat shock cognate 70 kDa protein 2-like [K03283]
  103703457: heat shock cognate 70 kDa protein 2 [K03283]
  103710440: heat shock 70 kDa protein-like [K03283]
  103716513: heat shock cognate 70 kDa protein 2-like [K03283]
  103716519: heat shock 70 kDa protein 4-like [K03283]
  103714478: stromal 70 kDa heat shock-related protein, chloroplastic [K03283]
  103723025: heat shock 70 kDa protein 4-like [K03283]
  103723030: heat shock cognate 70 kDa protein 2-like [K03283]
  103705715: dnaJ protein homolog [K09503]
  103717276: chaperone protein dnaJ A6-like [K09503]
  103711665: chaperone protein dnaJ A6-like [K09503]
  103703737: chaperone protein dnaJ 49-like [K09518]
  103707241: chaperone protein dnaJ 49 [K09518]
  103708758: chaperone protein dnaJ 49-like [K09518]
  103715800: heat shock protein 83 [K04079]
  103722381: heat shock protein 81-1-like [K04079]
  103722384: heat shock protein 81-1-like [K04079]
  103696345: LOW QUALITY PROTEIN: heat shock protein 81-1 [K04079]
  120105353: heat shock protein 81-1 [K04079]
  103715665: hsp70-binding protein 1-like [K09562]
  103715360: hsp70 nucleotide exchange factor FES1 isoform X1 [K09562]
  103701878: 18.1 kDa class I heat shock protein-like [K13993]
  103701876: 16.9 kDa class I heat shock protein 2-like [K13993]
  103701772: heat shock 22 kDa protein, mitochondrial-like [K13993]
  103701615: 22.0 kDa class IV heat shock protein-like [K13993]
  103701614: 22.0 kDa class IV heat shock protein-like [K13993]
  103706376: 18.1 kDa class I heat shock protein-like [K13993]
  103704082: 18.1 kDa class I heat shock protein-like [K13993]
  103708742: 26.5 kDa heat shock protein, mitochondrial [K13993]
  103709606: 17.3 kDa class II heat shock protein-like [K13993]
  103716960: 17.4 kDa class III heat shock protein [K13993]
  103717340: 16.0 kDa heat shock protein, peroxisomal [K13993]
  103723279: 16.9 kDa class I heat shock protein 2-like [K13993]
  103720807: 17.1 kDa class II heat shock protein-like [K13993]
  103720808: 17.1 kDa class II heat shock protein-like [K13993]
  103720823: 22.0 kDa class IV heat shock protein-like [K13993]
  103720951: 17.8 kDa class I heat shock protein-like [K13993]
  HSP21 (103722921): small heat shock protein, chloroplastic [K13993]
  103697542: small heat shock protein, chloroplastic-like isoform X1 [K13993]
  103698707: 18.1 kDa class I heat shock protein-like [K13993]
  103700205: 15.4 kDa class V heat shock protein [K13993]
  120106684: 22.0 kDa class IV heat shock protein-like [K13993]
  120111030: small heat shock protein, chloroplastic-like isoform X1 [K13993]
  120111536: 18.1 kDa class I heat shock protein-like [K13993]
  120111537: 16.9 kDa class I heat shock protein 2-like [K13993]
  120111538: 16.9 kDa class I heat shock protein 2-like [K13993]
  120111539: 16.9 kDa class I heat shock protein 2-like [K13993]
  120111541: 16.9 kDa class I heat shock protein 2-like [K13993]
  120111544: 18.1 kDa class I heat shock protein-like [K13993]
  120111545: 16.9 kDa class I heat shock protein 2-like [K13993]
  120112147: 22.0 kDa class IV heat shock protein-like [K13993]
  103719315: OVARIAN TUMOR DOMAIN-containing deubiquitinating enzyme 2 isoform X2 [K13719; EC 3.1.2.-]
  120103810: OVARIAN TUMOR DOMAIN-containing deubiquitinating enzyme 2-like isoform X1 [K13719; EC 3.1.2.-]
  103721263: phospholipase A-2-activating protein isoform X1 [K14018]
  103720793: phospholipase A-2-activating protein-like isoform X1 [K14018]
  103695556: ubiquitin receptor RAD23d-like [K10839]
  103701057: ubiquitin receptor RAD23d-like isoform X1 [K10839]
  103710457: ubiquitin receptor RAD23b-like [K10839]
  103715340: ubiquitin receptor RAD23d-like isoform X1 [K10839]
  103723159: ubiquitin domain-containing protein DSK2a-like isoform X1 [K04523]
  103701100: ubiquitin domain-containing protein DSK2a-like [K04523]
  103706874: ubiquitin domain-containing protein DSK2b-like [K04523]
  103716592: LOW QUALITY PROTEIN: ubiquitin domain-containing protein DSK2a-like [K04523]
  PNG1 (103713528): peptide-N(4)-(N-acetyl-beta- glucosaminyl)asparagine amidase isoform X2 [K01456; EC 3.5.1.52]
  103713721: ataxin-3 homolog [K11863; EC 3.4.22.-]
  103710234: LOW QUALITY PROTEIN: probable ubiquitin conjugation factor E4 [K10597; EC 2.3.2.27]
  103709489: eukaryotic translation initiation factor 2 subunit alpha homolog [K03237]
  103706842: eukaryotic translation initiation factor 2 subunit alpha homolog [K03237]
  S1P (103710901): subtilisin-like protease SBT6.1 [K08653; EC 3.4.21.112]
  103708318: membrane-bound transcription factor site-2 protease homolog isoform X1 [K07765; EC 3.4.24.85]
  IRE1A (103704928): serine/threonine-protein kinase/endoribonuclease IRE1a isoform X1 [K08852; EC 2.7.11.1, 3.1.26.-]
  103706508: probable E3 ubiquitin ligase SUD1 [K10661; EC 2.3.2.27]
  103711508: probable E3 ubiquitin ligase SUD1 [K10661; EC 2.3.2.27]
  120112886: ubiquitin-conjugating enzyme E2 32-like [K10578; EC 2.3.2.23]
  UBC32 (103723397): ubiquitin-conjugating enzyme E2 32 isoform X1 [K10578; EC 2.3.2.23]
  103716943: ubiquitin-conjugating enzyme E2 34-like [K04554; EC 2.3.2.23]
  103696704: ubiquitin-conjugating enzyme E2 7 [K10575; EC 2.3.2.23]
  103703446: ubiquitin-conjugating enzyme E2 7-like isoform X3 [K10575; EC 2.3.2.23]
  103716521: ubiquitin-conjugating enzyme E2 7-like isoform X2 [K10575; EC 2.3.2.23]
  103723024: ubiquitin-conjugating enzyme E2 7-like [K10575; EC 2.3.2.23]
  103716829: ERAD-associated E3 ubiquitin-protein ligase HRD1-like [K10601; EC 2.3.2.27]
  103713033: uncharacterized protein LOC103713033 [K10666; EC 2.3.2.27]
  103712095: E3 ubiquitin-protein ligase RMA1H1-like isoform X2 [K10666; EC 2.3.2.27]
  103721864: E3 ubiquitin-protein ligase RMA3-like [K10666; EC 2.3.2.27]
  103712294: E3 ubiquitin-protein ligase RNF185 [K10666; EC 2.3.2.27]
  103720777: E3 ubiquitin-protein ligase RNF185-like [K10666; EC 2.3.2.27]
  103698249: E3 ubiquitin-protein ligase RMA1H1-like [K10666; EC 2.3.2.27]
  103700933: ERAD-associated E3 ubiquitin-protein ligase component HRD3 [K14026]
  103696131: ERAD-associated E3 ubiquitin-protein ligase component HRD3-like isoform X1 [K14026]
  103712148: E3 ubiquitin protein ligase RIN2-like [K10636; EC 2.3.2.36]
  103705135: E3 ubiquitin protein ligase RIN2-like [K10636; EC 2.3.2.36]
  103715638: E3 ubiquitin-protein ligase CHIP-like isoform X1 [K09561; EC 2.3.2.27]
  103701608: E3 ubiquitin-protein ligase CHIP-like [K09561; EC 2.3.2.27]
  103706090: E3 ubiquitin-protein ligase CHIP-like [K09561; EC 2.3.2.27]
  120103858: E3 ubiquitin-protein ligase CHIP-like [K09561; EC 2.3.2.27]
  103718466: ubiquitin-conjugating enzyme E2 11-like [K06689; EC 2.3.2.23]
  103702351: ubiquitin-conjugating enzyme E2 28 [K06689; EC 2.3.2.23]
  103723920: ubiquitin-conjugating enzyme E2-17 kDa-like [K06689; EC 2.3.2.23]
  103702343: ubiquitin-conjugating enzyme E2 28-like [K06689; EC 2.3.2.23]
  103713479: ubiquitin-conjugating enzyme E2 28 isoform X1 [K06689; EC 2.3.2.23]
  103710644: ubiquitin-conjugating enzyme E2 28-like [K06689; EC 2.3.2.23]
  103710652: ubiquitin-conjugating enzyme E2 28-like [K06689; EC 2.3.2.23]
  120112121: ubiquitin-conjugating enzyme E2 11-like [K06689; EC 2.3.2.23]
  103705971: ubiquitin-conjugating enzyme E2-17 kDa-like isoform X1 [K06689; EC 2.3.2.23]
  103716680: ubiquitin-conjugating enzyme E2-17 kDa-like [K06689; EC 2.3.2.23]
  103718469: ubiquitin-conjugating enzyme E2-17 kDa-like [K06689; EC 2.3.2.23]
  103724129: ubiquitin-conjugating enzyme E2 28-like [K06689; EC 2.3.2.23]
  120103872: ubiquitin-conjugating enzyme E2-17 kDa-like isoform X1 [K06689; EC 2.3.2.23]
  103719240: ubiquitin-conjugating enzyme E2-17 kDa-like [K06689; EC 2.3.2.23]
  103701991: RING-box protein 1a-like [K03868; EC 2.3.2.32]
  103711519: RING-box protein 1a [K03868; EC 2.3.2.32]
  120113304: RING-box protein 1a [K03868; EC 2.3.2.32]
  103716049: cullin-1 [K03347]
  103706470: SKP1-like protein 4 [K03094]
  103722617: SKP1-like protein 1 [K03094]
  103722611: SKP1-like protein 1A [K03094]
  103708699: SKP1-like protein 1 [K03094]
  103713027: SKP1-like protein 12 [K03094]
  103713296: SKP1-like protein 1A [K03094]
  103714635: SKP1-like protein 1 [K03094]
  103719237: SKP1-like protein 1 [K03094]
  103719602: SKP1-like protein 1A [K03094]
  103719236: SKP1-like protein 1 [K03094]
  103699584: SKP1-like protein 1A [K03094]

Compounds on the reference map, across all species
Calcium cation; (Glc)3 (GlcNAc)2 (Man)9 (Asn)1; (Glc)1 (GlcNAc)2 (Man)9 (Asn)1; (GlcNAc)2 (Man)9 (Asn)1; (GlcNAc)2 (Man)5 (Asn)1; (GlcNAc)2 (Man)8 (Asn)1

Related pathways
  N-Glycan biosynthesis; Proteasome; Protein export
